Steroid biosynthesis - Leptinotarsa decemlineata (Colorado potato beetle)
KEGG pathway ldc00100
Organism: Leptinotarsa decemlineata (Colorado potato beetle) (Eukaryotes > Animals > Insects > Coleoptera)
The steps and any description are KEGG's general ones. This genome's genes are matched to them by orthology.
Class: Metabolism > Lipid metabolism

[Reactions]
- Delta7-Avenasterol => 5-Dehydroavenasterol. Delta7-Avenasterol + 2 Ferrocytochrome b5 + Oxygen + 2 H+ <=> 5-Dehydroavenasterol + 2 Ferricytochrome b5 + 2 H2O (R07486, EC 1.14.19.20). Catalysed by Delta7-sterol 5-desaturase: 111503546.
- Isofucosterol => beta-Sitosterol. Isofucosterol + NADPH + H+ <=> beta-Sitosterol + NADP+ (R07488, EC 1.3.1.-). Catalysed by Delta24-sterol reductase: 111513845.
- Episterol => 5-Dehydroepisterol. Episterol + 2 Ferrocytochrome b5 + Oxygen + 2 H+ <=> 5-Dehydroepisterol + 2 Ferricytochrome b5 + 2 H2O (R07491, EC 1.14.19.20). Catalysed by Delta7-sterol 5-desaturase: 111503546.
- 24-Methylenecholesterol => Campesterol. 24-Methylenecholesterol + NADPH + H+ <=> Campesterol + NADP+ (R07493, EC 1.3.1.-). Catalysed by Delta24-sterol reductase: 111513845.
- 4,4-Dimethyl-5alpha-cholesta-8,14,24-trien-3beta-ol => 14-Demethyllanosterol. 14-Demethyllanosterol + NADP+ <=> 4,4-Dimethyl-5alpha-cholesta-8,14,24-trien-3beta-ol + NADPH + H+ (R05639, EC 1.3.1.70). Catalysed by Delta14-sterol reductase (lamin-B receptor): 111510418.
- Zymosterol <=> 5alpha-Cholest-8-en-3beta-ol. Zymosterol + NADPH + H+ <=> 5alpha-Cholest-8-en-3beta-ol + NADP+ (R07498, EC 1.3.1.72). Catalysed by Delta24-sterol reductase: 111513845.
- Lathosterol => 7-Dehydrocholesterol. Lathosterol + 2 Ferrocytochrome b5 + Oxygen + 2 H+ <=> 7-Dehydrocholesterol + 2 Ferricytochrome b5 + 2 H2O (R07215, EC 1.14.19.20). Catalysed by Delta7-sterol 5-desaturase: 111503546.
- Episterol => 5,7,24(28)-Ergostatrienol. Episterol + 2 Ferrocytochrome b5 + Oxygen + 2 H+ <=> 5,7,24(28)-Ergostatrienol + 2 Ferricytochrome b5 + 2 H2O (R07505). Catalysed by Delta7-sterol 5-desaturase: 111503546.
- 24-Methylenecholesterol => 24-epi-Campesterol. 24-Methylenecholesterol + NADPH + H+ <=> 24-epi-Campesterol + NADP+ (R11096, EC 1.3.1.-). Catalysed by Delta24-sterol reductase: 111513845.
- Lanosterol <=> 24,25-Dihydrolanosterol. Lanosterol + NADPH + H+ <=> 24,25-Dihydrolanosterol + NADP+ (R03689, EC 1.3.1.72). Catalysed by Delta24-sterol reductase: 111513845.
- 14-Demethyllanosterol <=> 4,4-Dimethyl-5alpha-cholesta-8-en-3beta-ol. 14-Demethyllanosterol + NADPH + H+ <=> 4,4-Dimethyl-5alpha-cholesta-8-en-3beta-ol + NADP+ (R07499, EC 1.3.1.72). Catalysed by Delta24-sterol reductase: 111513845.
- 7-Dehydrodesmosterol <=> 7-Dehydrocholesterol. 7-Dehydrodesmosterol + NADPH + H+ <=> 7-Dehydrocholesterol + NADP+ (R07507, EC 1.3.1.72). Catalysed by Delta24-sterol reductase: 111513845.
- Lathosterol <=> 5alpha-Cholesta-7,24-dien-3beta-ol. Lathosterol + NADP+ <=> 5alpha-Cholesta-7,24-dien-3beta-ol + NADPH + H+ (R05703, EC 1.3.1.72). Catalysed by Delta24-sterol reductase: 111513845.
- Cholesterol <=> Desmosterol. Cholesterol + NADP+ <=> Desmosterol + H+ + NADPH (R01457, EC 1.3.1.72). Catalysed by Delta24-sterol reductase: 111513845.
- Cholesterol <=> Cholesterol ester. Acyl-CoA + Cholesterol <=> CoA + Cholesterol ester (R01461, EC 2.3.1.26). Catalysed by sterol O-acyltransferase: 111513203, 111515739.
- Cholesterol ester => Cholesterol. Cholesterol ester + H2O <=> Cholesterol + Fatty acid (R01462, EC 3.1.1.13). Catalysed by lysosomal acid lipase/cholesteryl ester hydrolase: 111504069, 111508560, 111508578, 111508579, 111508984, 111509077, 111513813, 111513824, 111513879, 111513894.
